# Mismatch repair - Bacillus spizizenii T30
KEGG pathway bit03430
Organism: Bacillus spizizenii T30 (Prokaryotes > Bacteria > Bacilli > Bacillus)
Projected from a reference pathway through KEGG orthologs, so not all of it need apply to this organism.
Class: Genetic Information Processing > Replication and repair

Genes
* BIS30_19370: DNA mismatch repair protein MutS [K03555]
* BIS30_03705: recombination and DNA strand exchange inhibitor protein [K07456]
* BIS30_19375: DNA mismatch repair protein MutL [K03572]
* BIS30_06350: helicase [K03657; EC 5.6.2.4]
* BIS30_13915: ATP-dependent DNA helicase PcrA [K03657; EC 5.6.2.4]
* BIS30_16625: ATP-dependent DNA helicase Rep [K03657; EC 5.6.2.4]
* BIS30_01880: exodeoxyribonuclease VII large subunit [K03601; EC 3.1.11.6]
* BIS30_01875: exodeoxyribonuclease VII small subunit [K03602; EC 3.1.11.6]
* BIS30_03205: recombinase RecJ [K07462; EC 3.1.-.-]
* BIS30_07835: single-stranded DNA-binding protein [K03111]
* BIS30_10270: single-stranded DNA-binding protein [K03111]
* dnaE (BIS30_04050): DNA polymerase III DnaE [K02337; EC 2.7.7.7]
* polC (BIS30_19150): DNA polymerase III PolC [K03763; EC 2.7.7.7]
* BIS30_10365: DNA polymerase III subunit beta [K02338; EC 2.7.7.7]
* BIS30_10480: DNA polymerase III subunit gamma/tau [K02343; EC 2.7.7.7]
* BIS30_02520: DNA polymerase III subunit delta [K02340; EC 2.7.7.7]
* BIS30_10565: DNA polymerase III subunit delta' [K02341; EC 2.7.7.7]
* ligA (BIS30_13920): NAD-dependent DNA ligase LigA [K01972; EC 6.5.1.2]
